# Nitrogen metabolism - Pedobacter endophyticus
KEGG pathway pex00910
Organism: Pedobacter endophyticus (Prokaryotes > Bacteria > Bacteroidota > Pedobacter)
Derived from the reference map by orthology, which does not show that the pathway is active here.
Class: Metabolism > Energy metabolism

The biological process of the nitrogen cycle is a complex interplay among different microorganisms catalyzing different reactions, where nitrogen is found in various oxidation states ranging from +5 in nitrate to -3 in ammonia. The core nitrogen cycle involves four reduction pathways and two oxidation pathways. Nitrogen fixation is the process of reducing atmospheric molecular nitrogen to ammonia, a biologically useful reduced form incorporated into amino acids and other vital compounds. The ability of fixing atmospheric nitrogen by the nitrogenase enzyme complex is present in restricted prokaryotes (diazotrophs). The other reduction pathways are assimilatory nitrate reduction and dissimilatory nitrate reduction both for conversion to ammonia, and denitrification. Denitrification is a respiration in which nitrate or nitrite is reduced as a terminal electron acceptor under low oxygen or anoxic conditions, producing gaseous nitrogen compounds (N2, NO and N2O) to the atmosphere. The two oxidation pathways are nitrification and anaerobic ammonium oxidation (anammox). Nitrification is the oxidation of ammonia (NH3) with oxygen into nitrite followed by the oxidation of nitrite into nitrate. The first step is performed by ammonia-oxidizing microorganisms (e.g., Nitrosomonas and Nitrosococcus) and the second step by nitrite-oxidizing microorganisms (e.g., Nitrobacter). Anammox is a biochemical process of oxidizing ammonium (NH4+) into dinitrogen gas (N2) using nitrite as an electron acceptor. It occurs in the anammoxosome, a membrane bound compartment inside the cytoplasm, of anammox bacteria (e.g., Planctomycetes).

Reactions:
  Ammonia => L-Glutamine. ATP + L-Glutamate + Ammonia <=> ADP + Orthophosphate + L-Glutamine (R00253, EC 6.3.1.2). Catalysed by glutamine synthetase: IZT61_17180, IZT61_04975.
  L-Glutamate <=> Ammonia. L-Glutamate + NAD+ + H2O <=> 2-Oxoglutarate + Ammonia + NADH + H+ (R00243, EC 1.4.1.3). Catalysed by glutamate dehydrogenase (NAD(P)+): IZT61_21495.
  L-Glutamate <=> Ammonia. L-Glutamate + NADP+ + H2O <=> 2-Oxoglutarate + Ammonia + NADPH + H+ (R00248, EC 1.4.1.13, 1.4.1.3). Catalysed by glutamate dehydrogenase (NAD(P)+): IZT61_21495; glutamate synthase (NADPH) large chain: gltB (IZT61_01890); glutamate synthase (NADPH) small chain: IZT61_01885.
  L-Glutamine => L-Glutamate. 2 L-Glutamate + NADP+ <=> L-Glutamine + 2-Oxoglutarate + NADPH + H+ (R00114, EC 1.4.1.13). Catalysed by glutamate synthase (NADPH) large chain: gltB; glutamate synthase (NADPH) small chain: IZT61_01885.
  CO2 => HCO3-. HCO3- + H+ <=> CO2 + H2O (R10092, EC 4.2.1.1). Catalysed by carbonic anhydrase: IZT61_18305, can (IZT61_18525).
